2607663.3 (emmamglass/ProbioticsAndWomensHealth): Benzoate degradation
Organism: Yersinia canariae
8 reactions and 11 genes.
The model file names no subsystems; reactions are grouped by the subsystem or pathway that their identifiers have in BiGG, VMH, KEGG or MetaCyc, so a group may be only a fragment of its pathway.
The model names genes by KEGG entries, such as fmi:F0R74_09860. These are probably homologs, not this organism's own genes.

- 4-Carboxymuconolactone + H+ -> CO2 + 3-oxoadipate-enol-lactone in the cytosol. 4-Carboxymuconolactone carboxy-lyase (EC 4.1.1.44), encoded by fmi:F0R74_09860 or rhy:RD110_24780.
- 3-oxoadipate-enol-lactone + H2O <-> 3-Oxoadipate + H+ in the cytosol. 4-Carboxymethylbut-3-en-4-olide enol-lactonohydrolase (EC 3.1.1.24), encoded by rain:Rai3103_01645 or pdx:Psed_3721.
- 3-Hydroxypimelyl-CoA + NAD <-> 3-Ketopimelyl-CoA + NADH + H+ in the cytosol. 3-hydroxypimeloyl-CoA:NAD+ oxidoreductase (EC 1.1.1.259), encoded by yca:F0T03_07340 or yca:F0T03_01365.
- 3-Ketopimelyl-CoA + CoA <-> Glutaryl-CoA + Acetyl-CoA in the cytosol. dicarboxylate 3oxoacyl-coa thiolase (c7:0) (EC 2.3.1.-), encoded by yca:F0T03_01360 or yca:F0T03_07335.
- cis,cis-Muconate + H+ <-> (+)-Muconolactone in the cytosol. 2,5-Dihydro-5-oxofuran-2-acetate lyase (decyclizing) (EC 5.5.1.1), encoded by pmad:BAY61_08090.
- Parapyruvate <-> 2 Pyruvate in the cytosol. 4-Hydroxy-4-Methyl-2-Oxoglutarate Pyruvate-Lyase (Pyruvate-Forming) (EC 4.1.3.17), encoded by mll:B1R94_23490.
- 4-Carboxy-4-hydroxy-2-oxoadipate <-> Pyruvate + Oxaloacetate in the cytosol. 4-Carboxy-4-Hydroxy-2-Oxoadipate Oxaloacetate-Lyase (Pyruvate-Forming) (EC 4.1.3.17), encoded by mll:B1R94_23490.
- 2-Hydroxymuconate <-> 4-Oxalocrotonate in the cytosol. 4-oxalocrotonate tautomerase (EC 5.3.2.-, 5.3.2.6), encoded by yen:YE4064.

Genes: yca:F0T03_01360, yca:F0T03_07335, rain:Rai3103_01645, pdx:Psed_3721, fmi:F0R74_09860, rhy:RD110_24780, yca:F0T03_07340, yca:F0T03_01365, pmad:BAY61_08090, mll:B1R94_23490, yen:YE4064